# Phytohormone action > brassinosteroid > biosynthesis

Organism: Solanum lycopersicum
Source: MapMan bin assignment (PLAZA 5.0)

Phytohormone action > brassinosteroid > biosynthesis > steroid 22-alpha-hydroxylase (DWF4) (1):
- CYP90B3 (cytochrome P450 90B3)

Phytohormone action > brassinosteroid > biosynthesis > steroid 3-dehydrogenase (CPD) (1):
CYP90A5

Phytohormone action > brassinosteroid > biosynthesis > steroid 5-alpha-reductase (DET2) (1):
- det2 (steroid 5 alpha reductase DET2)

Phytohormone action > brassinosteroid > biosynthesis > 6-deoxocastasterone 6-oxidase (BR6OX) (2):
- CYP85A1 (6-deoxocastasterone oxidase)
- CYP85A3 (cytochrome P450)

Identifier: 11.3.1
Parent bin: Phytohormone action > brassinosteroid
Child terms with annotated genes: Phytohormone action > brassinosteroid > biosynthesis > steroid 22-alpha-hydroxylase (DWF4) (1); Phytohormone action > brassinosteroid > biosynthesis > steroid 3-dehydrogenase (CPD) (1); Phytohormone action > brassinosteroid > biosynthesis > steroid 5-alpha-reductase (DET2) (1); Phytohormone action > brassinosteroid > biosynthesis > 6-deoxocastasterone 6-oxidase (BR6OX) (2)
